Organism: Allonocardiopsis opalescens. Proteins placed by automatic annotation (unreviewed entries).

Sub-pathway: carbamoyl phosphate from L-arginine
Step 1 of 2: arginine deiminase (EC 3.5.3.6). Genes: arcA (CLV72_110291, A0A2T0PUG3)
  L-arginine + H2O = L-citrulline + NH4(+) [RHEA:19597]

Pathway: L-arginine degradation via ADI pathway (amino-acid degradation) in Allonocardiopsis opalescens.
